One subsystem of AGORA2 Collinsella aerofaciens ERR1022282, a genome-scale metabolic model of Collinsella aerofaciens ERR1022282, version 2.01: 11 reactions and 9 genes.

reaction | equation | compartment | EC | gene rule | PMID
adenylsuccinate lyase | N6-(1,2-Dicarboxyethyl)-AMP <=> AMP + Fumarate | cytosol | 4.3.2.2 | ERR1022282.contigs.RAST.CDS.212 | -
adenylosuccinate lyase | (S)-2-[5-Amino-1-(5-phospho-D-ribosyl)imidazole-4-carboxamido]succinate <=> 5-Amino-1-(5-Phospho-D-ribosyl)imidazole-4-carboxamide + Fumarate | cytosol | 4.3.2.2 | ERR1022282.contigs.RAST.CDS.212 | -
Phosphoribosylaminoimidazolecarboxamide Formyltransferase | 10-Formyltetrahydrofolate + 5-Amino-1-(5-Phospho-D-ribosyl)imidazole-4-carboxamide <=> 5-Formamido-1-(5-phospho-D-ribosyl)imidazole-4-carboxamide + 5,6,7,8-Tetrahydrofolate | cytosol | 2.1.2.3 | ERR1022282.contigs.RAST.CDS.1311 and ERR1022282.contigs.RAST.CDS.1311 | -
IMP Cyclohydrolase | H2O + IMP <=> 5-Formamido-1-(5-phospho-D-ribosyl)imidazole-4-carboxamide | cytosol | 2.1.2.3, 3.5.4.10 | ERR1022282.contigs.RAST.CDS.1311 and ERR1022282.contigs.RAST.CDS.1311 | -
Glutamine Phosphoribosyldiphosphate Amidotransferase | L-glutamine + H2O + 5-Phospho-alpha-D-ribose 1-diphosphate => L-glutamate + Diphosphate + 5-Phospho-beta-D-ribosylamine | cytosol | 2.4.2.14 | ERR1022282.contigs.RAST.CDS.1626 | -
phosphoribosylglycinamide synthetase | ATP + Glycine + 5-Phospho-beta-D-ribosylamine => ADP + N1-(5-Phospho-D-ribosyl)glycinamide + H+ + phosphate | cytosol | 6.3.4.13 | ERR1022282.contigs.RAST.CDS.807 | -
phosphoribosylglycinamide formyltransferase, irreversible | 10-Formyltetrahydrofolate + N1-(5-Phospho-D-ribosyl)glycinamide => N2-Formyl-N1-(5-phospho-D-ribosyl)glycinamide + H+ + 5,6,7,8-Tetrahydrofolate | cytosol | 2.1.2.2 | ERR1022282.contigs.RAST.CDS.1624 | -
Phosphoribosylformylglycinamidine Synthase | ATP + N2-Formyl-N1-(5-phospho-D-ribosyl)glycinamide + L-glutamine + H2O => ADP + 2-(Formamido)-N1-(5-phospho-D-ribosyl)acetamidine + L-glutamate + H+ + phosphate | cytosol | 6.3.5.3 | ERR1022282.contigs.RAST.CDS.840 and ERR1022282.contigs.RAST.CDS.840 and unknown gene | -
phosphoribosylaminoimidazole synthase | ATP + 2-(Formamido)-N1-(5-phospho-D-ribosyl)acetamidine => ADP + 5-amino-1-(5-phospho-D-ribosyl)imidazole + 2 H+ + phosphate | cytosol | 6.3.3.1 | ERR1022282.contigs.RAST.CDS.1625 | -
Phosphoribosylaminoimidazole carboxylase | 5-amino-1-(5-phospho-D-ribosyl)imidazole + ATP + Bicarbonate => 5-amino-1-(5-phospho-D-ribosyl)imidazole-4-carboxylate + ADP + H+ + phosphate | cytosol | 4.1.1.21 | ERR1022282.contigs.RAST.CDS.1630 and unknown gene | -
phosphoribosylaminoimidazolesuccinocarboxamide synthase | 5-amino-1-(5-phospho-D-ribosyl)imidazole-4-carboxylate + L-aspartate + ATP => (S)-2-[5-Amino-1-(5-phospho-D-ribosyl)imidazole-4-carboxamido]succinate + ADP + H+ + phosphate | cytosol | 6.3.2.6 | ERR1022282.contigs.RAST.CDS.220 | -

Genes: ERR1022282.contigs.RAST.CDS.212, ERR1022282.contigs.RAST.CDS.1311, ERR1022282.contigs.RAST.CDS.1630, ERR1022282.contigs.RAST.CDS.1624, ERR1022282.contigs.RAST.CDS.1626, ERR1022282.contigs.RAST.CDS.807, ERR1022282.contigs.RAST.CDS.1625, ERR1022282.contigs.RAST.CDS.220, ERR1022282.contigs.RAST.CDS.840

Subsystem: Purine synthesis